Lipid IV(A) biosynthesis in Leptotrichia buccalis C-1013-b

Class: Glycolipid biosynthesis. Proteins placed by automatic annotation (unreviewed entries).

Sub-pathway: lipid IV(A) from (3R)-3-hydroxytetradecanoyl-[acyl-carrier-protein] and UDP-N-acetyl-alpha-D-glucosamine
Step 1 of 6: acyl-[acyl-carrier-protein]--UDP-N-acetylglucosamine O-acyltransferase (EC 2.3.1.129). Genes: lpxA (Lebu_1274, C7NAI2)
  a (3R)-hydroxyacyl-[ACP] + UDP-N-acetyl-alpha-D-glucosamine = a UDP-3-O-[(3R)-3-hydroxyacyl]-N-acetyl-alpha-D-glucosamine + holo-[ACP] [RHEA:67812]
Step 2 of 6: UDP-3-O-acyl-N-acetylglucosamine deacetylase (EC 3.5.1.108). Genes: lpxC (Lebu_1276, C7NAI4)
  a UDP-3-O-[(3R)-3-hydroxyacyl]-N-acetyl-alpha-D-glucosamine + H2O = a UDP-3-O-[(3R)-3-hydroxyacyl]-alpha-D-glucosamine + acetate [RHEA:67816]
Step 6 of 6: tetraacyldisaccharide 4'-kinase (EC 2.7.1.130). Genes: lpxK (Lebu_2202, C7NDU1)
  a lipid A disaccharide + ATP = a lipid IVA + ADP + H(+) [RHEA:67840]
